Nucleotides and nucleic acids in Salipaludibacillus aurantiacus S9
Subsystem of EMBL GEMs Salipaludibacillus aurantiacus S9, a genome-scale metabolic model of Salipaludibacillus aurantiacus S9. It holds 13 reactions and 8 genes.
The model file names no subsystems; reactions are grouped by the subsystem or pathway that their identifiers have in BiGG, VMH, KEGG or MetaCyc, so a group may be only a fragment of its pathway.

reaction | equation | compartment | EC | gene rule | PMID
3  nucleotidase  3  AMP | H2O + 3'-AMP => Adenosine + Phosphate | cytosol | 3.1.3.6 | WP_093047011.1 | -
3  nucleotidase  3  UMP | H2O + 3'-UMP => Phosphate + Uridine | cytosol | 3.1.3.6 | WP_093047011.1 | -
3  nucleotidase  3  cMP | H2O + 3'-cmp => Cytidine + Phosphate | cytosol | 3.1.3.6 | WP_093047011.1 | -
3  nucleotidase  guanosine 3  phosphate | H2O + 3'-GMP => Guanosine + Phosphate | cytosol | 3.1.3.6 | WP_093047011.1 | -
Deoxycytidine kinase | ATP + Deoxycytidine => ADP + DCMP + H+ | cytosol | 2.7.1.145, 2.7.1.213, 2.7.1.74 | WP_093047056.1 | -
Deoxyinosine kinase | ATP + Deoxyinosine => ADP + DIMP | cytosol | - | WP_093047055.1 | -
NAD kinase  GTP | GTP + NAD+ => GDP + H+ + NADP+ | cytosol | 2.7.1.23 | WP_093050168.1 | -
NAD kinase  dATP | DATP + NAD+ => DADP + H+ + NADP+ | cytosol | 2.7.1.23 | WP_093050168.1 | -
NAD kinase  dGTP | DGTP + NAD+ => DGDP + H+ + NADP+ | cytosol | 2.7.1.23 | WP_093050168.1 | -
NAD kinase  dCTP | DCTP + NAD+ => DCDP + H+ + NADP+ | cytosol | 2.7.1.23 | WP_093050168.1 | -
NAD kinase  dTTP | DTTP + NAD+ => DTDP + H+ + NADP+ | cytosol | 2.7.1.23 | WP_093050168.1 | -
Phosphoribosylformylglycinamidine synthase | ATP + N2-Formyl-N1-(5-phospho-D-ribosyl)glycinamide + L-Glutamine + H2O => ADP + 2-(Formamido)-N1-(5-phospho-D-ribosyl)acetamidine + L-Glutamate + 2 H+ + Phosphate | cytosol | 6.3.5.3 | WP_093050612.1 and WP_093050615.1 and WP_093051091.1 | -
Phosphoribosylaminoimidazole synthetase | ATP + 2-(Formamido)-N1-(5-phospho-D-ribosyl)acetamidine => ADP + 5-amino-1-(5-phospho-D-ribosyl)imidazole + H+ + Phosphate | cytosol | 6.3.3.1 | WP_093050606.1 | -

Genes: WP_093047011.1, WP_093047056.1, WP_093047055.1, WP_093050168.1, WP_093050606.1, WP_093050612.1, WP_093050615.1, WP_093051091.1